Pathway: Oxidative phosphorylation - Macrotis lagotis (bilby)
KEGG pathway mlao00190
Organism: Macrotis lagotis (bilby) (Eukaryotes > Animals > Mammals > other Metatheria)
Genes are placed on KEGG's reference pathway by orthology. The organism may not use every step.
Only part of this genome's gene assignments is listed here.
Class: Metabolism > Energy metabolism

[Reactions]
  Succinate + Quinone => Fumarate + Hydroquinone. Quinone + Succinate <=> Hydroquinone + Fumarate (R02164, EC 1.3.5.1). Catalysed by succinate dehydrogenase (ubiquinone) flavoprotein subunit: SDHA (141501931); succinate dehydrogenase (ubiquinone) iron-sulfur subunit: SDHB (141509080); succinate dehydrogenase (ubiquinone) cytochrome b560 subunit: SDHC (141488241); succinate dehydrogenase (ubiquinone) membrane anchor subunit: SDHD (141508247).
  Ubiquinone + NADH + H+ => Ubiquinol + NAD+. Ubiquinone + NADH + H+ + 4 H+ <=> Ubiquinol + NAD+ + 4 H+ (R11945, EC 7.1.1.2). Catalysed by NADH dehydrogenase (ubiquinone) Fe-S protein 1: NDUFS1 (141491027); NADH dehydrogenase (ubiquinone) Fe-S protein 2: NDUFS2 (141488233); NADH dehydrogenase (ubiquinone) Fe-S protein 3: NDUFS3 (141518529); NADH dehydrogenase (ubiquinone) Fe-S protein 7: NDUFS7 (141500958); NADH dehydrogenase (ubiquinone) Fe-S protein 8: NDUFS8 (141518673); NADH dehydrogenase (ubiquinone) flavoprotein 1: NDUFV1 (141516617); NADH dehydrogenase (ubiquinone) flavoprotein 2: NDUFV2 (141498434).
  Ubiquinone + Succinate <=> Ubiquinol + Fumarate (R13223, EC 1.3.5.1). Catalysed by succinate dehydrogenase (ubiquinone) flavoprotein subunit: SDHA; succinate dehydrogenase (ubiquinone) iron-sulfur subunit: SDHB.

[Other genes on the map]
  UQCRFS1 (141505532): ubiquinol-cytochrome c reductase iron-sulfur subunit [K00411; EC 7.1.1.8]
  CYC1 (141500151): ubiquinol-cytochrome c reductase cytochrome c1 subunit [K00413]
  UQCRC1 (141495944): ubiquinol-cytochrome c reductase core subunit 1 [K00414]
  UQCRC2 (141502161): ubiquinol-cytochrome c reductase core subunit 2 [K00415]
  UQCRH (141512529): ubiquinol-cytochrome c reductase subunit 6 [K00416]
  UQCR10 (141501889): ubiquinol-cytochrome c reductase subunit 9 [K00419]
  UQCR11 (141501039): ubiquinol-cytochrome c reductase subunit 10 [K00420]
  PPA2 (141517591): inorganic pyrophosphatase [K01507; EC 3.6.1.1]
  PPA1 (141520695): inorganic pyrophosphatase [K01507; EC 3.6.1.1]
  ATP4A (141509382): H+/K+-exchanging ATPase subunit alpha [K01542; EC 7.2.2.19]
  ATP4B (141491305): H+/K+-exchanging ATPase subunit beta [K01543; EC 7.2.2.19]
  141508022: potassium-transporting ATPase alpha chain 2-like [K01544; EC 7.2.2.19]
  141488389: F-type H+-transporting ATPase subunit b [K02127]
  ATP5PB (141488393): F-type H+-transporting ATPase subunit b [K02127]
  ATP5MC3 (141507729): F-type H+-transporting ATPase subunit c [K02128]
  ATP5MC1 (141513904): F-type H+-transporting ATPase subunit c [K02128]
  ATP5MC2 (141514732): F-type H+-transporting ATPase subunit c [K02128]
  141515299: F-type H+-transporting ATPase subunit c [K02128]
  ATP5MF (141501599): F-type H+-transporting ATPase subunit f [K02130]
  ATP5PF (141506822): F-type H+-transporting ATPase subunit 6 [K02131]
  ATP5F1A (141497311): F-type H+-transporting ATPase subunit alpha [K02132]
  ATP5F1B (141515080): F-type H+-transporting ATPase subunit beta [K02133; EC 7.1.2.2]
  ATP5F1D (141500940): F-type H+-transporting ATPase subunit delta [K02134]
  141490188: F-type H+-transporting ATPase subunit epsilon [K02135]
  ATP5F1E (141504950): F-type H+-transporting ATPase subunit epsilon [K02135]
  ATP5F1C (141493190): F-type H+-transporting ATPase subunit gamma [K02136]
  ATP5PO (141506881): F-type H+-transporting ATPase subunit O [K02137]
  141511409: F-type H+-transporting ATPase subunit O [K02137]
  ATP5PD (141514110): F-type H+-transporting ATPase subunit d [K02138]
  ATP5MG (141507489): F-type H+-transporting ATPase subunit g [K02140]
  ATP6V1H (141500492): V-type H+-transporting ATPase subunit H [K02144]
  ATP6V1A (141507135): V-type H+-transporting ATPase subunit A [K02145; EC 7.1.2.2]
  ATP6V0D1 (141499741): V-type H+-transporting ATPase subunit d [K02146]
  ATP6V0D2 (141501894): V-type H+-transporting ATPase subunit d [K02146]
  ATP6V1B1 (141494804): V-type H+-transporting ATPase subunit B [K02147]
  ATP6V1B2 (141504222): V-type H+-transporting ATPase subunit B [K02147]
  ATP6V1C1 (141497977): V-type H+-transporting ATPase subunit C [K02148]
  ATP6V1C2 (141504632): V-type H+-transporting ATPase subunit C [K02148]
  ATP6V1D (141522565): V-type H+-transporting ATPase subunit D [K02149]
  ATP6V1E1 (141493504): V-type H+-transporting ATPase subunit E [K02150]
  ATP6V1F (141492964): V-type H+-transporting ATPase subunit F [K02151]
  ATP6V1G1 (141505690): V-type H+-transporting ATPase subunit G [K02152]
  ATP6V1G3 (141512931): V-type H+-transporting ATPase subunit G [K02152]
  ATP6V1G2 (141523505): V-type H+-transporting ATPase subunit G [K02152]
  141492767: V-type H+-transporting ATPase subunit e [K02153]
  ATP6V0E1 (141506013): V-type H+-transporting ATPase subunit e [K02153]
  ATP6V0A4 (141492886): V-type H+-transporting ATPase subunit a [K02154]
  ATP6V0A2 (141501466): V-type H+-transporting ATPase subunit a [K02154]
  ATP6V0A1 (141513736): V-type H+-transporting ATPase subunit a [K02154]
  TCIRG1 (141518669): V-type H+-transporting ATPase subunit a [K02154]
  ATP6V0C (141495745): V-type H+-transporting ATPase 16kDa proteolipid subunit [K02155]
  141516579: V-type H+-transporting ATPase 16kDa proteolipid subunit [K02155]
  141521213: V-type H+-transporting ATPase 16kDa proteolipid subunit [K02155]
  COX10 (141514366): heme o synthase [K02257; EC 2.5.1.141]
  COX11 (141513654): cytochrome c oxidase assembly protein subunit 11 [K02258]
  COX15 (141521057): heme a synthase [K02259; EC 1.17.99.9]
  COX17 (141507167): cytochrome c oxidase assembly protein subunit 17 [K02260]
  COX4I1 (141498608): cytochrome c oxidase subunit 4 [K02263]
  COX4I2 (141505732): cytochrome c oxidase subunit 4 [K02263]
  COX5A (141520846): cytochrome c oxidase subunit 5a [K02264]
  COX5B (141504779): cytochrome c oxidase subunit 5b [K02265]
  COX6A1 (141501739): cytochrome c oxidase subunit 6a [K02266]
  141489990: cytochrome c oxidase subunit 6B1-like [K02267]
  COX6B2 (141510060): cytochrome c oxidase subunit 6B2 [K02267]
  141493437: cytochrome c oxidase subunit 6c [K02268]
  COX6C (141497773): cytochrome c oxidase subunit 6c [K02268]
  141505279: cytochrome c oxidase subunit 7A2, mitochondrial-like [K02270]
  141490189: cytochrome c oxidase subunit 7b [K02271]
  COX7B (141497844): cytochrome c oxidase subunit 7b [K02271]
  141504789: cytochrome c oxidase subunit 7c [K02272]
  ATP6V0B (141512572): V-type H+-transporting ATPase 21kDa proteolipid subunit [K03661]
  ATP6AP1 (141496976): V-type H+-transporting ATPase S1 subunit [K03662]
  NDUFS4 (141500739): NADH dehydrogenase (ubiquinone) Fe-S protein 4 [K03937]
  NDUFS5 (141508737): NADH dehydrogenase (ubiquinone) Fe-S protein 5 [K03938]
  NDUFS6 (141502999): NADH dehydrogenase (ubiquinone) Fe-S protein 6 [K03939]
  NDUFV3 (141506807): NADH dehydrogenase (ubiquinone) flavoprotein 3 [K03944]
  NDUFA1 (141498250): NADH dehydrogenase (ubiquinone) 1 alpha subcomplex subunit 1 [K03945]
  NDUFA2 (141506259): NADH dehydrogenase (ubiquinone) 1 alpha subcomplex subunit 2 [K03946]
  141506892: NADH dehydrogenase (ubiquinone) 1 alpha subcomplex subunit 3 [K03947]
  NDUFA3 (141509948): NADH dehydrogenase (ubiquinone) 1 alpha subcomplex subunit 3 [K03947]
  COXFA4 (141494315): NADH dehydrogenase (ubiquinone) 1 alpha subcomplex subunit 4 [K03948]
  COXFA4L2 (141515057): NADH dehydrogenase (ubiquinone) 1 alpha subcomplex subunit 4 [K03948]
  141521325: NADH dehydrogenase (ubiquinone) 1 alpha subcomplex subunit 4 [K03948]
  NDUFA5 (141492999): NADH dehydrogenase (ubiquinone) 1 alpha subcomplex subunit 5 [K03949]
  141511124: NADH dehydrogenase (ubiquinone) 1 alpha subcomplex subunit 5 [K03949]
  NDUFA6 (141515472): NADH dehydrogenase (ubiquinone) 1 alpha subcomplex subunit 6 [K03950]
  NDUFA7 (141501226): NADH dehydrogenase (ubiquinone) 1 alpha subcomplex subunit 7 [K03951]
  NDUFA8 (141505648): NADH dehydrogenase (ubiquinone) 1 alpha subcomplex subunit 8 [K03952]
  NDUFA9 (141493371): NADH dehydrogenase (ubiquinone) 1 alpha subcomplex subunit 9 [K03953]
  NDUFA10 (141489136): NADH dehydrogenase (ubiquinone) 1 alpha subcomplex subunit 10 [K03954]
  NDUFAB1 (141495477): NADH dehydrogenase (ubiquinone) 1 alpha/beta subcomplex 1, acyl-carrier protein [K03955]
  NDUFA11 (141500556): NADH dehydrogenase (ubiquinone) 1 alpha subcomplex subunit 11 [K03956]
  NDUFB2 (141492859): NADH dehydrogenase (ubiquinone) 1 beta subcomplex subunit 2 [K03958]
  NDUFB3 (141491081): NADH dehydrogenase (ubiquinone) 1 beta subcomplex subunit 3 [K03959]
  NDUFB4 (141507180): NADH dehydrogenase (ubiquinone) 1 beta subcomplex subunit 4 [K03960]
  NDUFB5 (141490753): NADH dehydrogenase (ubiquinone) 1 beta subcomplex subunit 5 [K03961]
  NDUFB7 (141500461): NADH dehydrogenase (ubiquinone) 1 beta subcomplex subunit 7 [K03963]
  NDUFB8 (141521392): NADH dehydrogenase (ubiquinone) 1 beta subcomplex subunit 8 [K03964]
  NDUFB9 (141498465): NADH dehydrogenase (ubiquinone) 1 beta subcomplex subunit 9 [K03965]
  NDUFB10 (141495641): NADH dehydrogenase (ubiquinone) 1 beta subcomplex subunit 10 [K03966]
  NDUFC2 (141508392): NADH dehydrogenase (ubiquinone) 1 subunit C2 [K03968]
  NDUFB11 (141507284): NADH dehydrogenase (ubiquinone) 1 beta subcomplex subunit 11 [K11351]
  NDUFA12 (141515209): NADH dehydrogenase (ubiquinone) 1 alpha subcomplex subunit 12 [K11352]
  NDUFA13 (141500767): NADH dehydrogenase (ubiquinone) 1 alpha subcomplex subunit 13 [K11353]

[Modules complete in this genome]
  NADH dehydrogenase (ubiquinone) Fe-S protein/flavoprotein complex, mitochondria (M00143)
  NADH dehydrogenase (ubiquinone) 1 alpha subcomplex (M00146)
  Succinate dehydrogenase (ubiquinone) (M00148)
  V-type ATPase, eukaryotes (M00160)
